A KEGG organism pathway
Organism: Apaloderma vittatum (bar-tailed trogon) (Eukaryotes > Animals > Birds > other Telluraves)
Genes are placed on KEGG's reference pathway by orthology. The organism may not use every step.
Only part of this genome's gene assignments is listed here.

Genes:
  UBE2R2 (104274136): ubiquitin-conjugating enzyme E2 R [K02207; EC 2.3.2.23]
  RPS27A (104267893): ubiquitin-40S ribosomal protein S27a [K02977]
  SKP1 (104269132): S-phase kinase-associated protein 1 [K03094]
  TRAF6 (104277489): TNF receptor-associated factor 6 [K03175; EC 2.3.2.27]
  CUL1 (104278793): cullin-1 [K03347]
  104273248: anaphase-promoting complex subunit 1 [K03348]
  ANAPC2 (104275691): anaphase-promoting complex subunit 2 [K03349]
  CDC27 (104273919): LOW QUALITY PROTEIN: cell division cycle protein 27 homolog [K03350]
  ANAPC5 (104267240): anaphase-promoting complex subunit 5 [K03352]
  CDC16 (104273194): cell division cycle protein 16 homolog [K03353]
  ANAPC7 (104267742): anaphase-promoting complex subunit 7 [K03354]
  CDC23 (104267822): anaphase-promoting complex subunit 8 [K03355]
  ANAPC10 (104280363): anaphase-promoting complex subunit 10 [K03357]
  BTRC (104274474): F-box and WD-40 domain protein 1/11 [K03362]
  FBXW11 (104280328): F-box and WD-40 domain protein 1/11 [K03362]
  CDC20 (104270078): cell division cycle 20, cofactor of APC complex [K03363]
  FZR1 (104271145): cell division cycle 20-like protein 1, cofactor of APC complex [K03364]
  CUL3 (104273206): cullin 3 [K03869]
  CUL2 (104271743): cullin 2 [K03870]
  VHL (104280907): von Hippel-Lindau disease tumor supressor [K03871]
  ELOC (104269711): elongin-C [K03872]
  ELOB (104270459): elongin-B [K03873]
  SKP2 (104271097): F-box and leucine-rich repeat protein 1 (S-phase kinase-associated protein 2) [K03875]
  MAP3K1 (104267069): mitogen-activated protein kinase kinase kinase 1 [K04416; EC 2.7.11.25]
  SIAH1 (104277487): E3 ubiquitin-protein ligase SIAH1 [K04506; EC 2.3.2.27]
  104275249: ubiquitin-conjugating enzyme E2 L3 [K04552; EC 2.3.2.23]
  UBE2J2 (104279116): ubiquitin-conjugating enzyme E2 J2 [K04554; EC 2.3.2.23]
  UBE2G2 (104281438): LOW QUALITY PROTEIN: ubiquitin-conjugating enzyme E2 G2 [K04555; EC 2.3.2.23]
  PRKN (104277174): E3 ubiquitin-protein ligase parkin [K04556; EC 2.3.2.31]
  UBE2K (104274045): ubiquitin-conjugating enzyme (huntingtin interacting protein 2) [K04649; EC 2.3.2.23]
  SMURF2 (104268149): E3 ubiquitin ligase SMURF1/2 [K04678; EC 2.3.2.26]
  SMURF1 (104278030): E3 ubiquitin ligase SMURF1/2 [K04678; EC 2.3.2.26]
  SOCS1 (104269830): suppressor of cytokine signaling 1 [K04694]
  PIAS1 (104267711): E3 SUMO-protein ligase PIAS1 [K04706; EC 2.3.2.-]
  CBL (104267046): E3 ubiquitin-protein ligase CBL [K04707; EC 2.3.2.27]
  XIAP (104267071): E3 ubiquitin-protein ligase XIAP [K04725; EC 2.3.2.27]
  104275682: E3 ubiquitin-protein ligase Itchy [K05632; EC 2.3.2.26]
  WWP1 (104267854): NEDD4-like E3 ubiquitin-protein ligase WWP1 [K05633; EC 2.3.2.26]
  MDM2 (104274690): E3 ubiquitin-protein ligase Mdm2 [K06643; EC 2.3.2.27]
  104277767: ubiquitin-conjugating enzyme E2 D3-like [K06689; EC 2.3.2.23]
  104278744: ubiquitin-conjugating enzyme E2 D2 [K06689; EC 2.3.2.23]
  104281102: ubiquitin-conjugating enzyme E2 D1-like [K06689; EC 2.3.2.23]
  RHOBTB1 (104280390): Rho-related BTB domain-containing protein 1/2 [K07868]
  104271110: midline 1 [K08285; EC 2.3.2.27]
  104269696: polyubiquitin-like [K08770]
  104269735: polyubiquitin isoform X1 [K08770]
  STUB1 (104278364): LOW QUALITY PROTEIN: E3 ubiquitin-protein ligase CHIP [K09561; EC 2.3.2.27]
  104278606: E3 SUMO-protein ligase PML [K10054; EC 2.3.2.-]
  104276936: LOW QUALITY PROTEIN: F-box only protein 2-like [K10099]
  104273255: DNA damage-binding protein 2 [K10140]
  COP1 (104275660): E3 ubiquitin-protein ligase RFWD2 [K10143; EC 2.3.2.27]
  RCHY1 (104274661): RING finger and CHY zinc finger domain-containing protein 1 [K10144; EC 2.3.2.27]
  FBXW7 (104273652): F-box and WD-40 domain protein 7 [K10260]
  FBXO4 (104270524): F-box protein 4 [K10291]
  104281134: kelch-like protein 9/13 [K10447]
  ERCC8 (104272170): DNA excision repair protein ERCC-8 [K10570]
  DET1 (104275776): de-etiolated-1 [K10571]
  UBE2A (104269375): ubiquitin-conjugating enzyme E2 A [K10573; EC 2.3.2.23]
  104278613: ubiquitin-conjugating enzyme E2 B [K10574; EC 2.3.2.23]
  UBE2G1 (104269334): ubiquitin-conjugating enzyme E2 G1 [K10575; EC 2.3.2.23]
  UBE2H (104272559): ubiquitin-conjugating enzyme E2 H [K10576; EC 2.3.2.23]
  UBE2I (104268795): ubiquitin-conjugating enzyme E2 I [K10577]
  UBE2J1 (104279081): ubiquitin-conjugating enzyme E2 J1 [K10578; EC 2.3.2.23]
  104279094: ubiquitin-conjugating enzyme E2 M [K10579; EC 2.3.2.34]
  104273692: ubiquitin-conjugating enzyme E2 N [K10580; EC 2.3.2.23]
  UBE2O (104270930): ubiquitin-conjugating enzyme E2 O [K10581; EC 2.3.2.24]
  UBE2Q2 (104268531): ubiquitin-conjugating enzyme E2 Q [K10582; EC 2.3.2.23]
  104281153: ubiquitin-conjugating enzyme E2 Q [K10582; EC 2.3.2.23]
  UBE2Z (104268736): ubiquitin-conjugating enzyme E2 Z [K10585; EC 2.3.2.23]
  BIRC6 (104279421): baculoviral IAP repeat-containing protein 6 (apollon) [K10586; EC 2.3.2.23]
  UBE3A (104269307): ubiquitin-protein ligase E3 A [K10587; EC 2.3.2.26]
  UBE3B (104275582): ubiquitin-protein ligase E3 B [K10588; EC 2.3.2.26]
  UBE3C (104268089): ubiquitin-protein ligase E3 C [K10589; EC 2.3.2.26]
  NEDD4 (104274122): E3 ubiquitin-protein ligase NEDD4 [K10591; EC 2.3.2.26]
  UBR5 (104281258): E3 ubiquitin-protein ligase EDD1 [K10593; EC 2.3.2.26]
  HERC2 (104267034): E3 ubiquitin-protein ligase HERC2 [K10595; EC 2.3.2.26]
  UBE4A (104267084): ubiquitin conjugation factor E4 A [K10596; EC 2.3.2.27]
  UBE4B (104267992): ubiquitin conjugation factor E4 B [K10597; EC 2.3.2.27]
  PPIL2 (104279171): peptidyl-prolyl cis-trans isomerase-like 2 [K10598; EC 5.2.1.8]
  PRPF19 (104279638): pre-mRNA-processing factor 19 [K10599; EC 2.3.2.27]
  UBOX5 (104275199): U-box domain-containing protein 5 [K10600; EC 2.3.2.27]
  NHLRC1 (104267611): E3 ubiquitin-protein ligase NHLRC1 [K10602; EC 2.3.2.27]
  MGRN1 (104267838): E3 ubiquitin-protein ligase MGRN1 [K10604; EC 2.3.2.27]
  BRCA1 (104279026): LOW QUALITY PROTEIN: breast cancer type 1 susceptibility protein [K10605; EC 2.3.2.27]
  FANCL (104268345): E3 ubiquitin-protein ligase FANCL [K10606; EC 2.3.2.27]
  TRIM32 (104276021): tripartite motif-containing protein 32 [K10607; EC 2.3.2.27]
  TRIM37 (104277683): tripartite motif-containing protein 37 [K10608; EC 2.3.2.27]
  104271807: cullin-4A [K10609]
  CUL4B (104276591): cullin-4B [K10609]
  DDB1 (104281486): DNA damage-binding protein 1 [K10610]
  104273937: RING-box protein 2 [K10611]
  CUL5 (104271563): cullin 5 [K10612]
  HERC3 (104275295): E3 ubiquitin-protein ligase HERC3 [K10614; EC 2.3.2.26]
  HERC4 (104270042): E3 ubiquitin-protein ligase HERC4 [K10615; EC 2.3.2.26]
  UBA2 (104267851): ubiquitin-like 1-activating enzyme E1 B [K10685; EC 6.2.1.45]
  UBA3 (104267929): NEDD8-activating enzyme E1 [K10686; EC 6.2.1.64]
  UBE2F (104280437): ubiquitin-conjugating enzyme E2 F [K10687; EC 2.3.2.34]
  UBE2W (104274267): ubiquitin-conjugating enzyme E2 W [K10688; EC 2.3.2.23, 2.3.2.25]
  UBA6 (104267605): ubiquitin-activating enzyme E1-like protein 2 [K10699; EC 6.2.1.45]
  ANAPC13 (104278028): anaphase-promoting complex subunit 13 [K12456]
  104278891: inhibitor of apoptosis protein-like [K16060]
  BIRC7 (104269163): baculoviral IAP repeat-containing protein 7/8 [K16061]
  PIAS2 (104279209): E3 SUMO-protein ligase PIAS2 [K16063; EC 2.3.2.-]
  PIAS4 (104277790): E3 SUMO-protein ligase PIAS4 [K16065; EC 2.3.2.27]
  104269630: ubiquitin-conjugating enzyme E2 E3-like [K20217; EC 2.3.2.23]
  104277627: ubiquitin-conjugating enzyme E2 E2 [K20217; EC 2.3.2.23]
  CBLB (104277309): E3 ubiquitin-protein ligase CBL-B [K22517; EC 2.3.2.27]
  ANAPC16 (104273578): anaphase-promoting complex subunit 16 [K25229]

Name of this pathway: Ubiquitin mediated proteolysis - Apaloderma vittatum (bar-tailed trogon)
KEGG pathway avit04120
Class: Genetic Information Processing > Folding, sorting and degradation

Protein ubiquitination plays an important role in eukaryotic cellular processes. It mainly functions as a signal for 26S proteasome dependent protein degradation. The addition of ubiquitin to proteins being degraded is performed by a reaction cascade consisting of three enzymes, named E1 (ubiquitin activating enzyme), E2 (ubiquitin conjugating enzyme), and E3 (ubiquitin ligase). Each E3 has specificity to its substrate, or proteins to be targeted by ubiquitination. Many E3s are discovered in eukaryotes and they are classified into four types: HECT type, U-box type, single RING-finger type, and multi-subunit RING-finger type. Multi-subunit RING-finger E3s are exemplified by cullin-Rbx E3s and APC/C. They consist of a RING-finger-containing subunit (RBX1 or RBX2) that functions to bind E2s, a scaffold-like cullin molecule, adaptor proteins, and a target recognizing subunit that binds substrates.
